Organism: Asparagus officinalis
Source: MapMan bin assignment (PLAZA 5.0)

CERK1-LYK5 chitin receptor complex (2):
evm.TU.AsparagusV1_09.1579.V1.1 evm.TU.AsparagusV1_04.1572.V1.1

Chitin receptor protein kinase (2):
evm.TU.AsparagusV1_Unassigned.746.V1.1, evm.TU.AsparagusV1_04.1432.V1.1

Protein kinase (7):
evm.TU.AsparagusV1_02.1137.V1.1, evm.TU.AsparagusV1_07.1521.V1.1, evm.TU.AsparagusV1_08.3121.V1.1, evm.TU.AsparagusV1_07.341.V1.1, evm.TU.AsparagusV1_09.1442.V1.1, evm.TU.AsparagusV1_04.1513.V1.1, evm.TU.AsparagusV1_02.219.V1.1

MapMan bin: External stimuli response > pathogen > pattern-triggered immunity (PTI) network > fungal elicitor response
Identifier: 26.9.1.2
Parent bin: External stimuli response > pathogen > pattern-triggered immunity (PTI) network
Child terms with annotated genes: External stimuli response > pathogen > pattern-triggered immunity (PTI) network > fungal elicitor response > CERK1-LYK5 chitin receptor complex (2); External stimuli response > pathogen > pattern-triggered immunity (PTI) network > fungal elicitor response > chitin receptor protein kinase (CEBiP) (2); External stimuli response > pathogen > pattern-triggered immunity (PTI) network > fungal elicitor response > protein kinase (PBL27/RLCK185) (7)
